Streptomycin biosynthesis - Mumia sp. ZJ1417
KEGG pathway muz00521
Organism: Mumia sp. ZJ1417 (Prokaryotes > Bacteria > Actinomycetota > Mumia)
Projected from a reference pathway through KEGG orthologs, so not all of it need apply to this organism.
Class: Metabolism > Biosynthesis of other secondary metabolites

dTDP-L-Rha biosynthesis, Glc-1P => dTDP-L-Rha (module M00793, complete in this genome):
1) D-Glucose 1-phosphate => dTDP-glucose. dTTP + D-Glucose 1-phosphate <=> Diphosphate + dTDP-glucose (R02328, EC 2.7.7.24). Catalysed by glucose-1-phosphate thymidylyltransferase: rfbA (H4N58_17600).
2) dTDP-glucose => dTDP-4-oxo-6-deoxy-D-glucose. dTDP-glucose <=> dTDP-4-oxo-6-deoxy-D-glucose + H2O (R06513, EC 4.2.1.46). Catalysed by dTDP-glucose 4,6-dehydratase: rfbB (H4N58_17615).
3) dTDP-4-oxo-6-deoxy-D-glucose <=> dTDP-4-dehydro-beta-L-rhamnose (R06514, EC 5.1.3.13). Catalysed by dTDP-4-dehydrorhamnose 3,5-epimerase/reductase: H4N58_17620.
4) dTDP-4-dehydro-beta-L-rhamnose => dTDP-L-rhamnose. dTDP-L-rhamnose + NADP+ <=> dTDP-4-dehydro-beta-L-rhamnose + NADPH + H+ (R02777, EC 1.1.1.133). Catalysed by dTDP-4-dehydrorhamnose 3,5-epimerase/reductase: H4N58_17620.

Further reactions:
D-Glucose 1-phosphate <=> D-Glucose 6-phosphate (R08639, EC 5.4.2.2). Catalysed by phosphoglucomutase: H4N58_17750.
D-Glucose 6-phosphate <=> 1D-myo-Inositol 3-phosphate (R07324, EC 5.5.1.4). Catalysed by myo-inositol-1-phosphate synthase: H4N58_20185.
1D-myo-Inositol 3-phosphate => myo-Inositol. 1D-myo-Inositol 3-phosphate + H2O <=> myo-Inositol + Orthophosphate (R01187, EC 3.1.3.25). Catalysed by myo-inositol-1(or 4)-monophosphatase: H4N58_11245.
myo-Inositol => 2,4,6/3,5-Pentahydroxycyclohexanone. myo-Inositol + NAD+ <=> 2,4,6/3,5-Pentahydroxycyclohexanone + NADH + H+ (R01183, EC 1.1.1.18). Catalysed by myo-inositol 2-dehydrogenase / D-chiro-inositol 1-dehydrogenase: H4N58_07685, H4N58_07690.
D-Glucose => D-Glucose 6-phosphate. ATP + D-Glucose <=> ADP + D-Glucose 6-phosphate (R00299, EC 2.7.1.2). Catalysed by glucokinase: H4N58_07625, H4N58_07630, H4N58_13025.

Modules complete in this genome:
dTDP-L-Rha biosynthesis, Glc-1P => dTDP-L-Rha (M00793)
